335286.3 (emmamglass/ProbioticsAndWomensHealth), a genome-scale metabolic model of Brucella oryzae: subsystems with one or two reactions
The model file names no subsystems; reactions are grouped by the subsystem or pathway that their identifiers have in BiGG, VMH, KEGG or MetaCyc, so a group may be only a fragment of its pathway.
Gene identifiers with a prefix, such as oah:DR92_2168, appear to be sequence matches in KEGG and can belong to other species.

1. Glu-Trna(Gln):L-Glutamine Amido-Ligase(Adp-Forming), EC 6.3.5.7
   ATP + L-Glutamine + Glu-tRNA(Gln) + H2O ⇌ ADP + L-Glutamate + Gln-tRNA(Gln) + Phosphate + H+  (cytosol)
   Genes: oah:DR92_2168 or brj:BKD03_05610 or oan:Oant_2279 or oan:Oant_3660 or oan:Oant_3662
2. Asp-tRNA(Asn):L-glutamine amido-ligase (ADP-forming), EC 6.3.5.6
   Asn-tRNA(Asn) + ADP + Phosphate + L-Glutamate + 2 H+ ⇌ Asp-tRNA(Asn) + H2O + ATP + L-Glutamine  (cytosol)
   Genes: oah:DR92_2168 or brj:BKD03_05610 or oan:Oant_2279 or oan:Oant_3660 or oan:Oant_3662
Subsystem: Aminoacyl-tRNA biosynthesis

1. ATP:molybdopterin adenylyltransferase, EC 2.7.7.75
   Molybdopterin + ATP ⇌ 5'-O-{[({[(5aR,8R,9aR)-2-amino-4-oxo-6-sulfanyl-7-sulfido-3,5,5a,8,9a,10-hexahydro-4H-pyrano[3,2-g]pteridin-8-yl]methoxy}phosphinato)oxy]phosphinato}adenosine + PPi  (cytosol)
   Genes: oan:Oant_3523 or toc:Toce_0276 or rpne:NCTC8284_03738
2. Adenylyl-Molybdopterin:Molybdate Molybdate Transferase (Amp-Forming), EC 2.10.1.1
   Molybdate + 5'-O-{[({[(5aR,8R,9aR)-2-amino-4-oxo-6-sulfanyl-7-sulfido-3,5,5a,8,9a,10-hexahydro-4H-pyrano[3,2-g]pteridin-8-yl]methoxy}phosphinato)oxy]phosphinato}adenosine + H+ ⇌ Mo-molybdopterin + AMP + H2O  (cytosol)
   Genes: iva:Isova_2221 or lxl:KDY119_02433 or aai:AARI_04680 or oan:Oant_2046 or masw:AM586_22585 or malg:MALG_02815
Subsystem: molybdenum cofactor biosynthesis

1. Propionate--Coa Ligase, EC 6.2.1.1, 6.2.1.17
   ATP + CoA + Propionate → Propionyl-CoA + PPi + AMP + H+  (cytosol)
   Genes: mhd:Marky_1817 or tht:E2K93_12955 or oan:Oant_1092 or taq:TO73_1447 or pcon:B0A89_14370 or oan:Oant_3109 or rlt:Rleg2_3922 or abs:AZOBR_p210023 or oan:Oant_1183
Subsystem: beta-alanine biosynthesis II

1. Pyruvate Dehydrogenase, EC 1.2.1.-, 1.2.1.M10, 1.2.4.1
   NAD + CoA + Pyruvate ⇌ NADH + CO2 + Acetyl-CoA  (cytosol)
   Genes: gsu:GSU2436 or pba:PSEBR_a3210 or brj:BKD03_12250 or ops:A8A54_15690 or nbg:DV706_12425 or por:APT59_12140 or oan:Oant_2060 or dor:Desor_4331 or oan:Oant_2063 or oan:Oant_2061 or oan:Oant_2059 or soi:I872_04535 or oan:Oant_3554
Subsystem: pyruvate fermentation to acetate and lactate I

1. 3-Hydroxybutanoate:Nad+ Oxidoreductase, Glyoxysome, EC 1.1.1.30
   (R)-3-Hydroxybutanoate + NAD ⇌ Acetoacetate + NADH + H+  (cytosol)
   Genes: oan:Oant_1122 or fha:CDV26_10570 or rxy:Rxyl_3046
2. Hydroxymethylglutaryl Coenzyme A Lyase, EC 4.1.3.4
   HMG-CoA → Acetyl-CoA + Acetoacetate  (cytosol)
   Genes: sagu:CDO87_23420 or oan:Oant_0040
Subsystem: Synthesis and degradation of ketone bodies

1. Putrescine:putrescine 4-aminobutyltransferase (ammonia-forming), EC 2.5.1.44
   2 Putrescine ⇌ Homospermidine + NH3  (cytosol)
   Genes: oan:Oant_4263
Subsystem: Tropane, piperidine and pyridine alkaloid biosynthesis

1. Atech2, EC 4.2.1.119, 4.2.1.17, 4.2.1.55
   3-Hydroxybutanoyl-CoA ⇌ H2O + Crotonyl-CoA  (cytosol)
   Genes: oan:Oant_2535 or oan:Oant_0715 or dex:HWD60_13890 or bvv:BHK69_30725
Subsystem: unsaturated, even numbered fatty acid beta-oxidation

1. Retinol Dehydrogenase, EC 1.1.1.1, 1.1.1.105
   Retinol + NAD ⇌ Retinal + NADH + H+  (cytosol)
   Genes: nox:C5F49_08090 or oah:DR92_36 or oan:Oant_3883 or rle:pRL100135 or bxe:Bxe_B2357 or bme:BMEI1114 or mdx:BTO20_12475 or atu:Atu1595 or oan:Oant_0144
Subsystem: Retinol metabolism

1. 4-amino-5-aminomethyl-2-methylpyrimidine aminohydrolase, EC 3.5.99.2
   NH3 + Toxopyrimidine → (4-amino-2-methylpyrimidin-5-yl)methanaminium + H2O + H+  (cytosol)
   Genes: oan:Oant_0279 or oah:DR92_2445
Subsystem: base-degraded thiamine salvage

1. 2-Oxoglutarate dehydrogenase complex, EC 1.2.1.M9, 1.2.4.2, 1.8.1.4
   NAD + CoA + 2-Oxoglutarate ⇌ NADH + CO2 + Succinyl-CoA  (cytosol)
   Genes: brj:BKD03_12250 or bcee:V568_100144 or oan:Oant_0934 or oan:Oant_2063 or oan:Oant_3554 or oan:Oant_0933
Subsystem: superpathway of cytosolic glycolysis (plants), pyruvate dehydrogenase and TCA cycle

1. GDPmannose:dolichyl-phosphate O-beta-D-mannosyltransferase, EC 2.4.1.83
   Dolichyl phosphate + H+ + GDP-mannose ⇌ Dolichyl phosphate D-mannose + GDP  (cytosol)
   Genes: oan:Oant_1716 or cyn:Cyan7425_2509 or nph:NP_4658A or sat:SYN_02391 or tko:TK1909
Subsystem: N-Glycan biosynthesis

1. D-Arginine:2-oxoglutarate aminotransferase, EC 2.6.1.21
   D-Arginine + 2-Oxo acid ⇌ 2-Oxo-5-guanidinopentanoate + D-Amino acid  (cytosol)
   Genes: oan:Oant_3562 or oan:Oant_1427
2. D-Ornithine:2-oxoglutarate aminotransferase, EC 2.6.1.21
   D-Ornithine + 2-Oxo acid ⇌ 2-Oxo-5-aminovalerate + D-Amino acid  (cytosol)
   Genes: oan:Oant_3562 or oan:Oant_1427
Subsystem: D-Arginine and D-ornithine metabolism

1. 6-methylpretetramide,NADPH:oxygen oxidoreductase (4-hydroxylating), EC 1.14.-.-, 1.14.13.232
   6-Methylpretetramide + NADPH + O2 + H+ → 4-Hydroxy-6-methylpretetramide + H2O + NADP  (cytosol)
   Genes: ag:AAZ78329
Subsystem: Tetracycline biosynthesis

1. O3-Acetyl-L-serine acetate-lyase (adding hydrogen sulfide), EC 2.5.1.47
   O-Acetyl-L-serine + Selenide ⇌ Acetate + Selenocysteine  (cytosol)
   Genes: oan:Oant_2140 or oan:Oant_1015 or pfla:Pflav_073950 or thap:FNC98_15825
Subsystem: superpathway of seleno-compound metabolism

1. rxn04480
   dTDP 1-ester with (6R)-5,6-dihydro-4-hydroxy-6-methyl-5-oxo-2H-pyran + Pyridoxamine phosphate ⇌ dTDP-3-amino-2,3,6-trideoxy-D-threo-hexopyranos-4-ulose + Pyridoxal phosphate  (cytosol)
   Genes: acta:C1701_01555 or kal:KALB_6580
Subsystem: Biosynthesis of vancomycin group antibiotics

1. Dtdp-3-Amino-3,4,6-Trideoxy-D-Glucose:2-Oxoglutarate Aminotransferase, EC 2.6.1.-
   dTDP-3-oxo-4,6-dideoxy-D-glucose + L-Glutamate ⇌ dTDP-3-amino-3,4,6-trideoxy-D-glucose + 2-Oxoglutarate  (cytosol)
   Genes: acta:C1701_01555 or kal:KALB_6580
Subsystem: Polyketide sugar unit biosynthesis

1. Transketolase, Putative, EC 2.2.1.1
   D-fructose-6-phosphate + Glyceraldehyde3-phosphate ⇌ D-Xylulose5-phosphate + D-Erythrose4-phosphate  (cytosol)
   Genes: oan:Oant_2902 or oan:Oant_1190
2. Sedoheptulose 1,7-Bisphosphate D-Glyceraldehyde-3-Phosphate-Lyase, EC 4.1.2.-, 4.1.2.13
   Glycerone-phosphate + D-Erythrose4-phosphate ⇌ Sedoheptulose 1,7-bisphosphate  (cytosol)
   Genes: oan:Oant_1185 or oan:Oant_2904
Subsystem: Carbon fixation in photosynthetic organisms

1. FMN reductase, EC 1.5.1.-, 1.5.1.29, 1.5.1.38
   NADPH + FMN + H+ ⇌ NADP + FMNH2  (cytosol)
   Genes: ava:Ava_2443 or kal:KALB_276
2. R08911, EC 5.1.3.-
   Butirosin B ⇌ Butirosin A  (cytosol)
   Genes: ag:BAE07070
Subsystem: Butirosin and neomycin biosynthesis

1. 4-Hydroxy-2-Oxo-Heptandioate Succinate Semialdehyde-Lyase (Pyruvate-Forming), EC 4.1.2.-, 4.1.2.52
   4-Hydroxy-2-ketopimelate ⇌ Pyruvate + 4-Oxobutanoate  (cytosol)
   Genes: bov:BOV_0835 or pseb:EOK75_19060 or oan:Oant_2380 or ara:Arad_0101 or achr:C2U31_08550 or rut:FIU92_20795
Subsystem: 4-hydroxyphenylacetate degradation

1. Gallate:oxygen 3,4-oxidoreductase (decyclizing), EC 1.13.11.3
   Gallate + O2 → 2-Pyrone-4,6-dicarboxylate + H2O + H+  (cytosol)
   Genes: oan:Oant_3727 or oan:Oant_3728
Subsystem: gallate degradation II

1. Salicylate Nadh Oxygen Oxidoreductase 1 Hydroxylating Decarboxylating, EC 1.14.13.1
   SALC + NADH + O2 + 2 H+ → Catechol + H2O + NAD + CO2  (cytosol)
   Genes: oan:Oant_2546
Subsystem: Dioxin degradation

1. Atp:3'-Dephospho-Coa 5-Triphosphoribosyltransferase, EC 2.4.2.52, 2.7.8.25
   ATP + Dephospho-CoA ⇌ 2'-(5''-triphosphoribosyl)-3'-dephospho-CoA + Adenine  (cytosol)
   Genes: auh:AWM75_07060
Subsystem: citrate lyase activation

1. Udp-N-Acetyl-D-Glucosamine:Undecaprenyl-Phosphate N-Acetyl-D-Glucosamine Phosphotransferase, EC 2.7.8.33
   UDP-N-acetylglucosamine + Undecaprenylphosphate ⇌ Undecaprenyl diphospho N-acetyl-glucosamine + UMP  (cytosol)
   Genes: pswu:SY83_10875 or ffa:FFWV33_16615 or oan:Oant_3380
Subsystem: enterobacterial common antigen biosynthesis

1. acetyl-CoA:demethylphosphinothricin N-acetyltransferase, EC 2.3.1.-, 2.3.1.183
   Demethylphosphinothricin + Acetyl-CoA ⇌ N-Adpt + CoA + H+  (cytosol)
   Genes: ag:CAA35093 or mmw:Mmwyl1_0488 or rbs:RHODOSMS8_00830
Subsystem: Phosphonate and phosphinate metabolism

1. Cmp-3-Deoxy-D-Manno-Oct-2-Ulosonate:(Kdo)2-Lipid Iva 3-Deoxy-D-Manno-Oct-2-Ulosonate Transferase [(2->8) Glycosidic Bond-Forming], EC 2.4.99.14
   CMP-KDO + kdo2-lipid iva ⇌ Kdo3-lipid IVA + CMP + H+  (cytosol)
   Genes: oan:Oant_3046 or fil:BN1229_v1_0159
Subsystem: Kdo transfer to lipid IVA III (Chlamydia)

1. 3-Ketolactose Hydrolase, EC 3.2.1.23
   3-Ketolactose + H2O ⇌ 3-Keto-beta-D-galactose + beta-D-Glucose  (cytosol)
   Genes: kpnk:BN49_2708
Subsystem: lactose degradation II

1. Phosphoenolpyruvate:glycerone phosphotransferase, EC 2.7.1.121
   Phosphoenolpyruvate + Glycerone → Pyruvate + Glycerone-phosphate  (cytosol)
   Genes: arca:HC352_05765 or smx:SM11_pD1305 or tpro:Ga0080559_TMP3676 or oan:Oant_4367
Subsystem: glycerol degradation V

1. 5-fluoromuconolactone lactonohydrolase, EC 3.1.1.45
   5-Fluoromuconolactone + H2O ⇌ F- + 2 H+ + Maleylacetate  (cytosol)
   Genes: oan:Oant_3327 or dpg:DESPIGER_0862 or llu:AKJ09_01258 or xba:C7S18_18470
2. 4-fluoromuconolactone lactonohydrolase, EC 3.1.1.45
   4-Fluoromuconolactone + H2O ⇌ 2 H+ + F- + Maleylacetate  (cytosol)
   Genes: oan:Oant_3327 or dpg:DESPIGER_0862 or llu:AKJ09_01258 or xba:C7S18_18470
Subsystem: Fluorobenzoate degradation

1. Dienelactone Hydrolase, EC 3.1.1.45
   2-Chloro-5-methyl-cis-dienelactone + H2O ⇌ 2-Chloro-5-methylmaleylacetate + H+  (cytosol)
   Genes: oan:Oant_3327 or dpg:DESPIGER_0862 or llu:AKJ09_01258 or xba:C7S18_18470
2. Dienelactone Hydrolase, EC 3.1.1.45
   3-Chloro-2-methylmaleylacetate + H+ → 3-Chloro-2-methyldienelactone + H2O  (cytosol)
   Genes: oan:Oant_3327 or dpg:DESPIGER_0862 or llu:AKJ09_01258 or xba:C7S18_18470
Subsystem: Toluene degradation

1. Androsta-1,4-Diene-3,17-Dione,Nadh:Oxygen Oxidoreductase (9Alpha-Hydroxylating), EC 1.14.13.142
   1,4-Androstadiene-3,17-dione + NADH + O2 + H+ → 9alpha-Hydroxyandrosta-1,4-diene-3,17-dione + H2O + NAD  (cytosol)
   Genes: mauu:NCTC10437_03926 or mjl:Mjls_4115
Subsystem: Steroid degradation

1. D-Arabinose-5-Phosphate Aldose-Ketose-Isomerase, EC 5.3.1.13
   D-Ribulose5-phosphate ⇌ D-Arabinose5-phosphate  (cytosol)
   Genes: oan:Oant_4269
Subsystem: superpathway of (Kdo)2-lipid A biosynthesis

1. R07385, EC 3.1.4.4
   Plasmenylethanolamine + H2O ⇌ Aminoethanol + 2-Acyl-1-(1-alkenyl)-sn-glycero-3-phosphate + H+  (cytosol)
   Genes: pve:UC34_13150
Subsystem: Ether lipid metabolism

1. (S)-3-Hydroxybutanoyl-CoA:NADP+ oxidoreductase, EC 1.1.1.157, 1.1.1.36
   3-Hydroxybutanoyl-CoA + NADP ⇌ NADPH + H+ + Acetoacetyl-CoA  (cytosol)
   Genes: oan:Oant_1013
Subsystem: acetyl-CoA fermentation to butanoate II

1. 4-Methylcatechol:oxygen 2,3-oxidoreductase(decyclizing), EC 1.13.11.2
   O2 + 4-Methylcatechol → 2-Hydroxy-5-methyl-cis,cis-muconic semialdehyde + H+  (cytosol)
   Genes: oan:Oant_2378
2. 3-Methylcatechol:oxygen 2,3-oxidoreductase(decyclizing), EC 1.13.11.2
   O2 + 3-Methylcatechol → 2-Hydroxy-6-oxo-hept-2,4-dienoate + H+  (cytosol)
   Genes: oan:Oant_2378
Subsystem: Xylene degradation

1. Carbonic acid hydro-lyase, EC 4.2.1.1
   H+ + H2CO3 ⇌ H2O + CO2  (cytosol)
   Genes: oan:Oant_2858 or oan:Oant_1074
Subsystem: cyanate degradation

1. N-Acetyl-D-galactosaminyl-(N-acetylneuraminyl)-D-galactosyl-D- glucosylceramide N-acetylhexosaminohydrolase, EC 3.2.1.52
   GM2 + H2O ⇌ N-Acetyl-beta-D-galactosamine + GM3  (cytosol)
   Genes: ark:D6B99_12610
Subsystem: Glycosphingolipid biosynthesis - ganglio series

1. L-Idonate:NADP oxidoreductase, EC 1.1.1.128, 1.1.1.264
   L-Idonate + NADP ⇌ 5-Dehydrogluconate + NADPH + H+  (cytosol)
   Genes: oan:Oant_4094
Subsystem: L-idonate degradation

1. Propanoyl-Coa:Nadp+ 2-Oxidoreductase, Nucleus, EC 1.3.1.-, 1.3.1.84
   NADP + Propionyl-CoA ⇌ NADPH + H+ + Acrylyl-CoA  (cytosol)
   Genes: ccx:COCOR_03605
Subsystem: Carbon fixation pathways in prokaryotes

1. L-Aspartate-4-Semialdehyde Hydro-Lyase (Adding Pyruvate And Cyclizing), EC 4.2.1.52
   Pyruvate + L-Aspartate4-semialdehyde → Dihydrodipicolinate + 2 H2O + H+  (cytosol)
Subsystem: L-lysine biosynthesis I

1. 4-Methyl-2-Oxopentanoate:Nad+ Oxidoreductase (Coa-Mehtylpropanoylating), EC 1.2.1.25
   NAD + CoA + 4MOP ⇌ Isovaleryl-CoA + NADH + CO2  (cytosol)
Subsystem: L-leucine degradation I

1. RXN-9458.ce
   2 Fe2+ [extracellular] ⇌ 2 Fe2+ [cytosol]
Subsystem: iron reduction and absorption

1. R09996
   2 NO ⇌ O2 + N2  (cytosol)
Subsystem: nitrite-dependent anaerobic methane oxidation